A KEGG organism pathway
Organism: Fervidicoccus fontis (Prokaryotes > Archaea > Thermoproteota > Fervidicoccus)
Genes are placed on KEGG's reference pathway by orthology. The organism may not use every step.

[Reactions]
  Acetyl-CoA <=> Acetoacetyl-CoA. 2 Acetyl-CoA <=> CoA + Acetoacetyl-CoA (R00238, EC 2.3.1.9). Catalysed by acetyl-CoA C-acetyltransferase: FFONT_0606, FFONT_0320.
  Acetoacetyl-CoA + Acetyl-CoA => (S)-3-Hydroxy-3-methylglutaryl-CoA. (S)-3-Hydroxy-3-methylglutaryl-CoA + CoA <=> Acetyl-CoA + H2O + Acetoacetyl-CoA (R01978, EC 2.3.3.10). Catalysed by hydroxymethylglutaryl-CoA synthase: FFONT_0319.
  4-Aminobutanoate <=> Succinate semialdehyde. 4-Aminobutanoate + 2-Oxoglutarate <=> Succinate semialdehyde + L-Glutamate (R01648, EC 2.6.1.19). Catalysed by 4-aminobutyrate aminotransferase: FFONT_0878, FFONT_0901; 4-aminobutyrate aminotransferase / (S)-3-amino-2-methylpropionate transaminase / 5-aminovalerate transaminase: FFONT_0177, FFONT_1107.
  Pyruvate => Acetyl-CoA. 2 Reduced ferredoxin + Acetyl-CoA + CO2 + 2 H+ <=> 2 Oxidized ferredoxin + Pyruvate + CoA (R01196, EC 1.2.7.1, 1.2.7.11). Catalysed by pyruvate ferredoxin oxidoreductase alpha subunit: FFONT_0327, FFONT_0933, FFONT_1205; pyruvate ferredoxin oxidoreductase beta subunit: FFONT_0326, FFONT_0934, FFONT_1204; pyruvate ferredoxin oxidoreductase delta subunit: FFONT_1206, FFONT_0328; pyruvate ferredoxin oxidoreductase gamma subunit: FFONT_1207, FFONT_0329; 2-oxoglutarate/2-oxoacid ferredoxin oxidoreductase subunit alpha: FFONT_0552; 2-oxoglutarate/2-oxoacid ferredoxin oxidoreductase subunit beta: FFONT_0551.

[Compounds on the reference map, across all species]
Pyruvate; Acetyl-CoA; L-Glutamate; 2-Oxoglutarate; Succinate; Succinyl-CoA; Fumarate; Methanol; Butanoyl-CoA; Acetoacetate; Acetone; Succinate semialdehyde; Butanoic acid; Acetoacetyl-CoA; 4-Aminobutanoate; (S)-3-Hydroxy-3-methylglutaryl-CoA; (R)-Malate; Diacetyl; (R)-Acetoin; Crotonoyl-CoA; 4-Hydroxybutanoic acid; (R)-3-Hydroxybutanoate; (S)-3-Hydroxybutanoyl-CoA; Maleic acid; Butanal; (S)-Acetoin; Propan-2-ol; Vinylacetyl-CoA; Glutaconyl-1-CoA; Butanoylphosphate; 2-Hydroxyglutarate; (R,R)-Butane-2,3-diol; (S,S)-Butane-2,3-diol; 2-Hydroxyglutaryl-CoA; (R)-3-Hydroxybutanoyl-CoA; (R)-3-((R)-3-Hydroxybutanoyloxy)butanoate; (S)-2-Acetolactate; 1-Butanol; Poly-beta-hydroxybutyrate; 3-Butynoate; 3-Butyn-1-al; 3-Butyn-1-ol; 4-Hydroxybutyryl-CoA; Methyl acetate; meso-2,3-Butanediol; Propane; Butane

This pathway is Butanoate metabolism - Fervidicoccus fontis.
KEGG pathway ffo00650
Class: Metabolism > Carbohydrate metabolism

[Related pathways]
  Glycolysis / Gluconeogenesis; Citrate cycle (TCA cycle); Alanine, aspartate and glutamate metabolism; Arginine and proline metabolism; Pyruvate metabolism
